Biotin metabolism - Actinobacillus genomosp. 1
KEGG pathway agp00780
Organism: Actinobacillus genomosp. 1 (Prokaryotes > Bacteria > other Gammaproteobacteria > Actinobacillus)
Projected from a reference pathway through KEGG orthologs, so not all of it need apply to this organism.
Class: Metabolism > Metabolism of cofactors and vitamins

[Pimeloyl-ACP biosynthesis, BioC-BioH pathway, malonyl-ACP => pimeloyl-ACP (module M00572, complete in this genome)]
1. Malonyl-[acyl-carrier protein] => Malonyl-[acp] methyl ester. S-Adenosyl-L-methionine + Malonyl-[acyl-carrier protein] <=> S-Adenosyl-L-homocysteine + Malonyl-[acp] methyl ester (R09543, EC 2.1.1.197). Catalysed by malonyl-CoA O-methyltransferase: bioC (NYR63_05030).
2. Malonyl-[acp] methyl ester => 3-Ketoglutaryl-[acp] methyl ester. Malonyl-[acp] methyl ester + Malonyl-[acyl-carrier protein] <=> 3-Ketoglutaryl-[acp] methyl ester + CO2 + Acyl-carrier protein (R10115, EC 2.3.1.179, 2.3.1.41). Catalysed by 3-oxoacyl-[acyl-carrier-protein] synthase I: NYR63_09275, fabB (NYR63_01095), NYR63_09370; 3-oxoacyl-[acyl-carrier-protein] synthase II: NYR63_09290.
3. 3-Ketoglutaryl-[acp] methyl ester => 3-Hydroxyglutaryl-[acp] methyl ester. 3-Ketoglutaryl-[acp] methyl ester + NADPH + H+ <=> 3-Hydroxyglutaryl-[acp] methyl ester + NADP+ (R10116, EC 1.1.1.100). Catalysed by 3-oxoacyl-[acyl-carrier protein] reductase: fabG (NYR63_09285), fabG (NYR63_10960).
4. 3-Hydroxyglutaryl-[acp] methyl ester => Enoylglutaryl-[acp] methyl ester. 3-Hydroxyglutaryl-[acp] methyl ester <=> Enoylglutaryl-[acp] methyl ester + H2O (R10117, EC 4.2.1.59). Catalysed by 3-hydroxyacyl-[acyl-carrier-protein] dehydratase: fabZ (NYR63_02215).
5. Enoylglutaryl-[acp] methyl ester => Glutaryl-[acp] methyl ester. Enoylglutaryl-[acp] methyl ester + NADPH + H+ <=> Glutaryl-[acp] methyl ester + NADP+ (R10118, EC 1.3.1.10). Catalysed by enoyl-[acyl-carrier protein] reductase I: NYR63_03860.
6. Glutaryl-[acp] methyl ester => 3-Ketopimeloyl-[acp] methyl ester. Glutaryl-[acp] methyl ester + Malonyl-[acyl-carrier protein] <=> 3-Ketopimeloyl-[acp] methyl ester + CO2 + Acyl-carrier protein (R10119, EC 2.3.1.179, 2.3.1.41). Catalysed by 3-oxoacyl-[acyl-carrier-protein] synthase I: NYR63_09275, fabB, NYR63_09370; 3-oxoacyl-[acyl-carrier-protein] synthase II: NYR63_09290.
7. 3-Ketopimeloyl-[acp] methyl ester => 3-Hydroxypimeloyl-[acp] methyl ester. 3-Ketopimeloyl-[acp] methyl ester + NADPH + H+ <=> 3-Hydroxypimeloyl-[acp] methyl ester + NADP+ (R10120, EC 1.1.1.100). Catalysed by 3-oxoacyl-[acyl-carrier protein] reductase: fabG.
8. 3-Hydroxypimeloyl-[acp] methyl ester => Enoylpimeloyl-[acp] methyl ester. 3-Hydroxypimeloyl-[acp] methyl ester <=> Enoylpimeloyl-[acp] methyl ester + H2O (R10121, EC 4.2.1.59). Catalysed by 3-hydroxyacyl-[acyl-carrier-protein] dehydratase: fabZ.
9. Enoylpimeloyl-[acp] methyl ester => Pimeloyl-[acyl-carrier protein] methyl ester. Enoylpimeloyl-[acp] methyl ester + NADPH + H+ <=> Pimeloyl-[acyl-carrier protein] methyl ester + NADP+ (R10122, EC 1.3.1.10). Catalysed by enoyl-[acyl-carrier protein] reductase I: NYR63_03860.
10. Pimeloyl-[acyl-carrier protein] methyl ester => Pimeloyl-[acyl-carrier protein]. Pimeloyl-[acyl-carrier protein] methyl ester + H2O <=> Pimeloyl-[acyl-carrier protein] + Methanol (R09725, EC 3.1.1.85). Catalysed by pimeloyl-[acyl-carrier protein] methyl ester esterase: NYR63_05035.

[Biotin biosynthesis, pimeloyl-ACP/CoA => biotin (module M00123, complete in this genome)]
1. Pimeloyl-[acyl-carrier protein] => 8-Amino-7-oxononanoate. Pimeloyl-[acyl-carrier protein] + L-Alanine <=> 8-Amino-7-oxononanoate + Acyl-carrier protein + CO2 (R10124, EC 2.3.1.47). Catalysed by 8-amino-7-oxononanoate synthase: NYR63_05040.
2. New starting compound: Pimeloyl-CoA => 8-Amino-7-oxononanoate. Pimeloyl-CoA + L-Alanine <=> 8-Amino-7-oxononanoate + CoA + CO2 (R03210, EC 2.3.1.47). Catalysed by 8-amino-7-oxononanoate synthase: NYR63_05040.
3. 8-Amino-7-oxononanoate => 7,8-Diaminononanoate. S-Adenosyl-L-methionine + 8-Amino-7-oxononanoate <=> S-Adenosyl-4-methylthio-2-oxobutanoate + 7,8-Diaminononanoate (R03231, EC 2.6.1.62). Catalysed by adenosylmethionine---8-amino-7-oxononanoate aminotransferase: bioA (NYR63_05045).
4. 7,8-Diaminononanoate => Dethiobiotin. ATP + 7,8-Diaminononanoate + CO2 <=> ADP + Orthophosphate + Dethiobiotin (R03182, EC 6.3.3.3). Catalysed by dethiobiotin synthetase: bioD (NYR63_03185), bioD (NYR63_05025).
5. Dethiobiotin => Biotin. Dethiobiotin + Sulfur donor + 2 S-Adenosyl-L-methionine + 2 e- + 2 H+ <=> Biotin + 2 L-Methionine + 2 5'-Deoxyadenosine (R01078, EC 2.8.1.6). Catalysed by biotin synthase: bioB (NYR63_00610).

[Further reactions]
  8-Amino-7-(carboxyamino)nonanoate => Dethiobiotin. 8-Amino-7-(carboxyamino)nonanoate + ATP <=> Dethiobiotin + ADP + Orthophosphate (R12934, EC 6.3.3.3). Catalysed by dethiobiotin synthetase: bioD.
  Biotin => Biotinyl-5'-AMP. ATP + Biotin <=> Diphosphate + Biotinyl-5'-AMP (R01074, EC 6.3.4.15). Catalysed by BirA family transcriptional regulator, biotin operon repressor / biotin---[acetyl-CoA-carboxylase] ligase: NYR63_10270.
  Biotinyl-5'-AMP => Holo-[carboxylase]. Biotinyl-5'-AMP + Apo-[carboxylase] <=> AMP + Holo-[carboxylase] (R05145, EC 6.3.4.15). Catalysed by BirA family transcriptional regulator, biotin operon repressor / biotin---[acetyl-CoA-carboxylase] ligase: NYR63_10270.

[Modules complete in this genome]
  Biotin biosynthesis, pimeloyl-ACP/CoA => biotin (M00123)
  Pimeloyl-ACP biosynthesis, BioC-BioH pathway, malonyl-ACP => pimeloyl-ACP (M00572)
